One subsystem of EMBL GEMs Streptomyces glaucescens GLA O, a genome-scale metabolic model of Streptomyces glaucescens GLA O: 4 reactions and 7 genes.
The model file names no subsystems; reactions are grouped by the subsystem or pathway that their identifiers have in BiGG, VMH, KEGG or MetaCyc, so a group may be only a fragment of its pathway.

1. D Fructose 1 phosphate D glyceraldehyde 3 phosphate lyase, EC 4.1.2.13
   D-Fructose 1-phosphate <-> Dihydroxyacetone phosphate + D-Glyceraldehyde  (cytosol)
   Genes: WP_043498346.1

2. Mannose 1 phosphate guanylyltransferase, EC 2.7.7.13
   GTP + H+ + D-Mannose 1-phosphate -> GDP-D-mannose + Diphosphate  (cytosol)
   Genes: WP_043497628.1 or WP_043498834.1 or WP_043501413.1 or WP_043502002.1

3. L-rhamnose transport via proton symport
   H+ [extracellular space] + L-Rhamnose [extracellular space] -> H+ [cytosol] + L-Rhamnose [cytosol]

4. D sorbitol dehydrogenase  D fructose producing, EC 1.1.1.15
   NAD+ + D-Sorbitol -> D-Fructose + H+ + NADH  (cytosol)
   Genes: WP_043499771.1 or WP_043500590.1

Subsystem: Fructose and mannose metabolism